Cytoskeleton organisation > actin and tubulin folding > post-CCT Tubulin folding pathway > TFC tubulin folding cofactors > cofactor (TFC-C)
Medicago truncatula, MapMan bin assignment (PLAZA 5.0)

Identifier: 20.3.3.1.3
Parent bin: Cytoskeleton organisation > actin and tubulin folding > post-CCT Tubulin folding pathway > TFC tubulin folding cofactors

Genes assigned to this bin (1):
- Medtr8g090180
